Carbon fixation in photosynthetic organisms - Bifidobacterium fermentum
KEGG pathway bfk00710
Organism: Bifidobacterium fermentum (Prokaryotes > Bacteria > Actinomycetota > Bifidobacterium)
Derived from the reference map by orthology, which does not show that the pathway is active here.
Class: Metabolism > Energy metabolism

Reductive pentose phosphate cycle (Calvin cycle) (module M00165, partly present):
1) CO2 + D-Ribulose 1,5-bisphosphate => 3-Phospho-D-glycerate. Reaction R00024. No gene is listed for this step.
2) 3-Phospho-D-glycerate => 3-Phospho-D-glyceroyl phosphate. ATP + 3-Phospho-D-glycerate <=> ADP + 3-Phospho-D-glyceroyl phosphate (R01512, EC 2.7.2.3). Catalysed by phosphoglycerate kinase: QN062_00495.
3) 3-Phospho-D-glyceroyl phosphate => D-Glyceraldehyde 3-phosphate. D-Glyceraldehyde 3-phosphate + Orthophosphate + NAD+ <=> 3-Phospho-D-glyceroyl phosphate + NADH + H+ (R01061, EC 1.2.1.12). Catalysed by glyceraldehyde 3-phosphate dehydrogenase (phosphorylating): gap (QN062_00985).
4) D-Glyceraldehyde 3-phosphate <=> Glycerone phosphate (R01015, EC 5.3.1.1). Catalysed by triosephosphate isomerase (TIM): tpiA (QN062_00500).
5) D-Glyceraldehyde 3-phosphate + Glycerone phosphate => D-Fructose 1,6-bisphosphate. D-Fructose 1,6-bisphosphate <=> Glycerone phosphate + D-Glyceraldehyde 3-phosphate (R01068, EC 4.1.2.13). Catalysed by fructose-bisphosphate aldolase, class II: fbaA (QN062_07050).
6) D-Fructose 1,6-bisphosphate => D-Fructose 6-phosphate. Reaction R00762. No gene is listed for this step.
7) D-Fructose 6-phosphate + D-Glyceraldehyde 3-phosphate <=> D-Erythrose 4-phosphate + D-Xylulose 5-phosphate (R01067, EC 2.2.1.1). Catalysed by transketolase: tkt (QN062_00520).
8) D-Erythrose 4-phosphate + Glycerone phosphate => Sedoheptulose 1,7-bisphosphate. Sedoheptulose 1,7-bisphosphate <=> Glycerone phosphate + D-Erythrose 4-phosphate (R01829, EC 4.1.2.13). Catalysed by fructose-bisphosphate aldolase, class II: fbaA.
9) From the product of step 7: D-Erythrose 4-phosphate + D-Fructose 6-phosphate => Sedoheptulose 7-phosphate + D-Glyceraldehyde 3-phosphate. Sedoheptulose 7-phosphate + D-Glyceraldehyde 3-phosphate <=> D-Erythrose 4-phosphate + D-Fructose 6-phosphate (R08575, EC 2.2.1.2). Catalysed by transaldolase: tal (QN062_00515).
10) From the product of step 8: Sedoheptulose 1,7-bisphosphate => Sedoheptulose 7-phosphate. Reaction R01845. No gene is listed for this step.
11) Sedoheptulose 7-phosphate + D-Glyceraldehyde 3-phosphate <=> D-Ribose 5-phosphate + D-Xylulose 5-phosphate (R01641, EC 2.2.1.1). Catalysed by transketolase: tkt.
12) D-Ribose 5-phosphate <=> D-Ribulose 5-phosphate (R01056, EC 5.3.1.6). Catalysed by ribose 5-phosphate isomerase A: rpiA (QN062_08410).
13) From the product of step 11: D-Xylulose 5-phosphate => D-Ribulose 5-phosphate. D-Ribulose 5-phosphate <=> D-Xylulose 5-phosphate (R01529, EC 5.1.3.1). Catalysed by ribulose-phosphate 3-epimerase: rpe (QN062_01690).
14) D-Ribulose 5-phosphate => D-Ribulose 1,5-bisphosphate. Reaction R01523. No gene is listed for this step.

Further reactions:
- Phosphoenolpyruvate => Oxaloacetate. Orthophosphate + Oxaloacetate <=> H2O + Phosphoenolpyruvate + CO2 (R00345, EC 4.1.1.31). Catalysed by phosphoenolpyruvate carboxylase: QN062_06590.
